Organism: Elaeis guineensis
Source: MapMan bin assignment (PLAZA 5.0)

Subunit alpha (4):
p5.00_sc00006_p0010, p5.00_sc00034_p0191, p5.00_sc00113_p0014, p5.00_sc00309_p0013

Subunit beta (5):
p5.00_sc00033_p0020, p5.00_sc00033_p0021, p5.00_sc00121_p0056, p5.00_sc00003_p0169, p5.00_sc00850_p0004

Subunit gamma (1):
p5.00_sc00019_p0138

MapMan bin: Protein translocation > endoplasmic reticulum > co-translational insertion system > Sec61 subcomplex
Identifier: 23.3.1.3
Parent bin: Protein translocation > endoplasmic reticulum > co-translational insertion system
Child terms with annotated genes: Protein translocation > endoplasmic reticulum > co-translational insertion system > Sec61 subcomplex > subunit alpha (4); Protein translocation > endoplasmic reticulum > co-translational insertion system > Sec61 subcomplex > subunit beta (5); Protein translocation > endoplasmic reticulum > co-translational insertion system > Sec61 subcomplex > subunit gamma (1)
